Organism: Peterkaempfera bronchialis. Proteins placed by automatic annotation (unreviewed entries).

Sub-pathway: sirohydrochlorin from precorrin-2
Step 1 of 1: precorrin-2 dehydrogenase (EC 1.3.1.76). Genes: cobA (C7M71_028065, A0A345T3W8)
  precorrin-2 + NAD(+) = sirohydrochlorin + NADH + 2 H(+) [RHEA:15613]

Pathway: siroheme biosynthesis (porphyrin-containing compound metabolism) in Peterkaempfera bronchialis.
